Organism: Micrococcus luteus NCTC 2665. Proteins placed by automatic annotation (unreviewed entries).

Sub-pathway: (S)-malate from isocitrate
Step 2 of 2: malate synthase (EC 2.3.3.9). Genes: Mlut_02090 (C5C8G8)
  glyoxylate + acetyl-CoA + H2O = (S)-malate + CoA + H(+) [RHEA:18181]

Pathway: glyoxylate cycle (carbohydrate metabolism) in Micrococcus luteus NCTC 2665.
